A KEGG organism pathway
Organism: Gimesia alba (Prokaryotes > Bacteria > Planctomycetota > Gimesia)
Genes are placed on KEGG's reference pathway by orthology. The organism may not use every step.
Only part of this genome's gene assignments is listed here.

Reaction sequence 1
1. beta-D-Glucose 6-phosphate => D-Glucono-1,5-lactone 6-phosphate. beta-D-Glucose 6-phosphate + NADP+ <=> D-Glucono-1,5-lactone 6-phosphate + NADPH + H+ (R02736, EC 1.1.1.363, 1.1.1.49). Catalysed by glucose-6-phosphate 1-dehydrogenase: zwf (Pan241w_51720). Alternatively: beta-D-Glucose 6-phosphate + NAD+ <=> D-Glucono-1,5-lactone 6-phosphate + NADH + H+ (R10907, EC 1.1.1.363). Catalysed by glucose-6-phosphate 1-dehydrogenase: zwf.
2. D-Glucono-1,5-lactone 6-phosphate => 6-Phospho-D-gluconate. D-Glucono-1,5-lactone 6-phosphate + H2O <=> 6-Phospho-D-gluconate (R02035, EC 3.1.1.31). Catalysed by 6-phosphogluconolactonase: pgl_1 (Pan241w_23680), pgl_2 (Pan241w_32160), pgl_3 (Pan241w_33760), pgl_4 (Pan241w_46870).
3. 6-Phospho-D-gluconate => D-Ribulose 5-phosphate. 6-Phospho-D-gluconate + NADP+ <=> D-Ribulose 5-phosphate + CO2 + NADPH + H+ (R01528, EC 1.1.1.44). Catalysed by 6-phosphogluconate dehydrogenase: gndA (Pan241w_23600). Alternatively: 6-Phospho-D-gluconate + NAD+ <=> D-Ribulose 5-phosphate + CO2 + NADH + H+ (R10221, EC 1.1.1.343). Catalysed by 6-phosphogluconate dehydrogenase: gndA.
4. D-Ribulose 5-phosphate <=> D-Xylulose 5-phosphate (R01529, EC 5.1.3.1). Catalysed by ribulose-phosphate 3-epimerase: rpe (Pan241w_25710).
5. From the product of step 3: D-Ribulose 5-phosphate <=> D-Ribose 5-phosphate. D-Ribose 5-phosphate <=> D-Ribulose 5-phosphate (R01056, EC 5.3.1.6). Catalysed by ribose 5-phosphate isomerase B: ywlF_1 (Pan241w_08080), ywlF_2 (Pan241w_13040).
6. D-Ribose 5-phosphate + D-Xylulose 5-phosphate <=> Sedoheptulose 7-phosphate + D-Glyceraldehyde 3-phosphate. Sedoheptulose 7-phosphate + D-Glyceraldehyde 3-phosphate <=> D-Ribose 5-phosphate + D-Xylulose 5-phosphate (R01641, EC 2.2.1.1). Catalysed by transketolase: tktA (Pan241w_52110), dxs_2 (Pan241w_52120).
7. Sedoheptulose 7-phosphate + D-Glyceraldehyde 3-phosphate <=> D-Erythrose 4-phosphate + D-Fructose 6-phosphate (R08575, EC 2.2.1.2). Catalysed by transaldolase: tal_1 (Pan241w_24200).
8. D-Erythrose 4-phosphate + D-Xylulose 5-phosphate <=> D-Fructose 6-phosphate + D-Glyceraldehyde 3-phosphate. D-Fructose 6-phosphate + D-Glyceraldehyde 3-phosphate <=> D-Erythrose 4-phosphate + D-Xylulose 5-phosphate (R01067, EC 2.2.1.1). Catalysed by transketolase: tktA, dxs_2.
9. D-Fructose 6-phosphate <=> alpha-D-Glucose 6-phosphate. alpha-D-Glucose 6-phosphate <=> D-Fructose 6-phosphate (R13199, EC 5.3.1.9). Catalysed by glucose-6-phosphate isomerase: pgi (Pan241w_03260).
10. alpha-D-Glucose 6-phosphate <=> beta-D-Glucose 6-phosphate (R02739, EC 5.3.1.9). Catalysed by glucose-6-phosphate isomerase: pgi.

Reaction sequence 2 (genes listed for only part of it)
1. D-Ribulose 5-phosphate + Formaldehyde <=> D-arabino-Hex-3-ulose 6-phosphate (R05338, EC 4.1.2.43). Catalysed by 3-hexulose-6-phosphate synthase: hxlA (Pan241w_59640).
2. D-arabino-Hex-3-ulose 6-phosphate <=> D-Fructose 6-phosphate. Reaction R05339.
3. D-Fructose 6-phosphate => D-Fructose 1,6-bisphosphate. ATP + D-Fructose 6-phosphate <=> ADP + D-Fructose 1,6-bisphosphate (R00756, EC 2.7.1.11). Catalysed by ATP-dependent phosphofructokinase / diphosphate-dependent phosphofructokinase: pfp (Pan241w_03500), pfkA1_1 (Pan241w_23620), pfkA1_2 (Pan241w_29990).
4. D-Fructose 1,6-bisphosphate <=> D-Glyceraldehyde 3-phosphate. D-Fructose 1,6-bisphosphate <=> Glycerone phosphate + D-Glyceraldehyde 3-phosphate (R01068, EC 4.1.2.13). Catalysed by fructose-bisphosphate aldolase, class I: fda (Pan241w_42390); fructose-bisphosphate aldolase, class II: fba (Pan241w_10480).

Further reactions
  2-Dehydro-3-deoxy-6-phospho-D-gluconate <=> D-Glyceraldehyde 3-phosphate + Pyruvate (R05605, EC 4.1.2.14). Catalysed by 2-dehydro-3-deoxyphosphogluconate aldolase / (4S)-4-hydroxy-2-oxoglutarate aldolase: kdgA (Pan241w_25080).
  D-Ribose 5-phosphate <=> 5-Phospho-alpha-D-ribose 1-diphosphate. ATP + D-Ribose 5-phosphate <=> AMP + 5-Phospho-alpha-D-ribose 1-diphosphate (R01049, EC 2.7.6.1). Catalysed by ribose-phosphate pyrophosphokinase: prs_1 (Pan241w_34090), prs_2 (Pan241w_42940).
  2-Dehydro-3-deoxy-D-gluconate => 2-Dehydro-3-deoxy-6-phospho-D-gluconate. ATP + 2-Dehydro-3-deoxy-D-gluconate <=> ADP + 2-Dehydro-3-deoxy-6-phospho-D-gluconate (R01541, EC 2.7.1.45). Catalysed by 2-dehydro-3-deoxygluconokinase: kdgK_2 (Pan241w_59760).
  D-Fructose 6-phosphate <=> D-Fructose 1,6-bisphosphate. Diphosphate + D-Fructose 6-phosphate <=> Orthophosphate + D-Fructose 1,6-bisphosphate (R00764, EC 2.7.1.90). Catalysed by ATP-dependent phosphofructokinase / diphosphate-dependent phosphofructokinase: pfp, pfkA1_1, pfkA1_2.
  alpha-D-Glucose 6-phosphate <=> beta-D-Fructose 6-phosphate (R02740, EC 5.3.1.9). Catalysed by glucose-6-phosphate isomerase: pgi.
  D-Glycerate => 2-Phospho-D-glycerate. D-Glycerate + ATP <=> 2-Phospho-D-glycerate + ADP (R08572, EC 2.7.1.165). Catalysed by glycerate 2-kinase: ttuD (Pan241w_10410).
  D-Glucono-1,5-lactone => D-Gluconic acid. D-Glucono-1,5-lactone + H2O <=> D-Gluconic acid (R01519, EC 3.1.1.17). Catalysed by gluconolactonase: gnl_1 (Pan241w_02380), gnl_2 (Pan241w_03310), gnl_3 (Pan241w_11760), gnl_5 (Pan241w_27360), gnl_7 (Pan241w_44600).
  D-Ribose <=> D-Ribose 5-phosphate. ATP + D-Ribose <=> ADP + D-Ribose 5-phosphate (R01051, EC 2.7.1.15). Catalysed by ribokinase: rbsK_2 (Pan241w_22480).
  alpha-D-Ribose 1-phosphate <=> D-Ribose 5-phosphate (R01057, EC 5.4.2.2). Catalysed by phosphoglucomutase: pgcA (Pan241w_08820).
  beta-D-Glucose <=> D-Glucono-1,5-lactone. beta-D-Glucose + NAD+ <=> D-Glucono-1,5-lactone + NADH + H+ (R01520, EC 1.1.1.47). Catalysed by glucose 1-dehydrogenase: ycdF (Pan241w_56400).
  beta-D-Glucose <=> D-Glucono-1,5-lactone. beta-D-Glucose + NADP+ <=> D-Glucono-1,5-lactone + NADPH + H+ (R01521, EC 1.1.1.47). Catalysed by glucose 1-dehydrogenase: ycdF.
  2-Deoxy-D-ribose 5-phosphate <=> D-Glyceraldehyde 3-phosphate. 2-Deoxy-D-ribose 5-phosphate <=> D-Glyceraldehyde 3-phosphate + Acetaldehyde (R01066, EC 4.1.2.4). Catalysed by deoxyribose-phosphate aldolase: deoC (Pan241w_45070).
  Deoxyribose <=> 2-Deoxy-D-ribose 5-phosphate. 2-Deoxy-D-ribose 5-phosphate + ADP <=> Deoxyribose + ATP (R02750, EC 2.7.1.15). Catalysed by ribokinase: rbsK_2.

This pathway is Pentose phosphate pathway - Gimesia alba.
KEGG pathway gaz00030
Class: Metabolism > Carbohydrate metabolism

The pentose phosphate pathway is a process of glucose turnover that produces NADPH as reducing equivalents and pentoses as essential parts of nucleotides. There are two different phases in the pathway. One is irreversible oxidative phase in which glucose-6P is converted to ribulose-5P by oxidative decarboxylation, and NADPH is generated. The other is reversible non-oxidative phase in which phosphorylated sugars are interconverted to generate xylulose-5P, ribulose-5P, and ribose-5P. Phosphoribosyl pyrophosphate (PRPP) formed from ribose-5P is an activated compound used in the biosynthesis of histidine and purine/pyrimidine nucleotides. This pathway map also shows the Entner-Doudoroff pathway where 6-P-gluconate is dehydrated and then cleaved into pyruvate and glyceraldehyde-3P.

Modules complete in this genome
  Pentose phosphate pathway (Pentose phosphate cycle) (M00004)
  PRPP biosynthesis, ribose-5P => PRPP (M00005)
  Pentose phosphate pathway, oxidative phase, glucose-6P => ribulose-5P (M00006)
  Pentose phosphate pathway, non-oxidative phase, fructose-6P => ribose-5P (M00007)
